7,8-dihydroneopterin triphosphate biosynthesis in Acidipila rosea

Class: Cofactor biosynthesis. Proteins placed by automatic annotation (unreviewed entries).

Sub-pathway: 7,8-dihydroneopterin triphosphate from GTP
Step 1 of 1: GTP cyclohydrolase I (EC 3.5.4.16). Genes: folE (C7378_0673, A0A4R1LFQ3)
  GTP + H2O = 7,8-dihydroneopterin 3'-triphosphate + formate + H(+) [RHEA:17473]
